EMBL GEMs Collinsella phocaeensis Marseille P3245: Murein Biosynthesis
Organism: Collinsella phocaeensis Marseille P3245
3 reactions and 3 genes.
The model file names no subsystems; reactions are grouped by the subsystem or pathway that their identifiers have in BiGG, VMH, KEGG or MetaCyc, so a group may be only a fragment of its pathway.

- 2 Undecaprenyl-diphospho-N-acetylmuramoyl-(N-acetylglucosamine)-L-ala-D-glu-meso-2,6-diaminopimeloyl-D-ala-D-ala [cytosol] → 2 H+ [cytosol] + 2 Undecaprenyl diphosphate [cytosol] + Two linked disacharide pentapeptide murein units (uncrosslinked, middle of chain) [periplasm]. Murein polymerizing transglycosylase, encoded by WP_072415201.1 or WP_083581699.1.
- Two linked disacharide pentapeptide murein units (uncrosslinked, middle of chain) → D-Alanyl-D-alanine + Two disacharide linked murein units, pentapeptide corsslinked tripeptide (A2pm->A2pm) (middle of chain) in the periplasm. Murein crosslinking transpeptidase 1B:(A2pm->A2pm) (periplasm), encoded by WP_072415475.1.
- H2O + Two disacharide linked murein units, pentapeptide corsslinked tripeptide (A2pm->A2pm) (middle of chain) → D-Alanyl-D-alanine + Two disacharide linked murein units, tripeptide crosslinked tripeptide (A2pm->A2pm) (middle of chain) in the periplasm. Murein L,D-carboxypeptidase (murein5px3p) (periplasm) (EC 3.4.17.13), no gene assigned.